# Terpenoid backbone biosynthesis - Lactobacillus xylocopicola
KEGG pathway lxo00900
Organism: Lactobacillus xylocopicola (Prokaryotes > Bacteria > Bacilli > Lactobacillus)
Derived from the reference map by orthology, which does not show that the pathway is active here.
Class: Metabolism > Metabolism of terpenoids and polyketides

C10-C20 isoprenoid biosynthesis, bacteria (module M00364, complete in this genome):
1. Dimethylallyl diphosphate + Isopentenyl diphosphate => Geranyl diphosphate. Dimethylallyl diphosphate + Isopentenyl diphosphate <=> Diphosphate + Geranyl diphosphate (R01658, EC 2.5.1.1). Catalysed by geranylgeranyl diphosphate synthase, type II: KIM322_09580.
2. Geranyl diphosphate + Isopentenyl diphosphate => trans,trans-Farnesyl diphosphate. Geranyl diphosphate + Isopentenyl diphosphate <=> Diphosphate + trans,trans-Farnesyl diphosphate (R02003, EC 2.5.1.10). Catalysed by geranylgeranyl diphosphate synthase, type II: KIM322_09580.
3. trans,trans-Farnesyl diphosphate + Isopentenyl diphosphate => Geranylgeranyl diphosphate. trans,trans-Farnesyl diphosphate + Isopentenyl diphosphate <=> Diphosphate + Geranylgeranyl diphosphate (R02061, EC 2.5.1.29). Catalysed by geranylgeranyl diphosphate synthase, type II: KIM322_09580.

C5 isoprenoid biosynthesis, mevalonate pathway (module M00095, partly present):
1. Acetyl-CoA <=> Acetoacetyl-CoA. 2 Acetyl-CoA <=> CoA + Acetoacetyl-CoA (R00238, EC 2.3.1.9). Catalysed by acetyl-CoA C-acetyltransferase: thil (KIM322_04580).
2. Acetoacetyl-CoA + Acetyl-CoA => (S)-3-Hydroxy-3-methylglutaryl-CoA. (S)-3-Hydroxy-3-methylglutaryl-CoA + CoA <=> Acetyl-CoA + H2O + Acetoacetyl-CoA (R01978, EC 2.3.3.10). Catalysed by hydroxymethylglutaryl-CoA synthase: hmcS (KIM322_04600).
3. (S)-3-Hydroxy-3-methylglutaryl-CoA => (R)-Mevalonate. Reaction R02082. No gene is listed for this step.
4. (R)-Mevalonate => (R)-5-Phosphomevalonate. ATP + (R)-Mevalonate <=> ADP + (R)-5-Phosphomevalonate (R02245, EC 2.7.1.36). Catalysed by mevalonate kinase: mvaK (KIM322_07740).
5. (R)-5-Phosphomevalonate => (R)-5-Diphosphomevalonate. ATP + (R)-5-Phosphomevalonate <=> ADP + (R)-5-Diphosphomevalonate (R03245, EC 2.7.4.2). Catalysed by phosphomevalonate kinase: KIM322_07760.
6. (R)-5-Diphosphomevalonate => Isopentenyl diphosphate. ATP + (R)-5-Diphosphomevalonate <=> ADP + Orthophosphate + Isopentenyl diphosphate + CO2 (R01121, EC 4.1.1.33). Catalysed by diphosphomevalonate decarboxylase: mvaD (KIM322_07750).
7. Isopentenyl diphosphate <=> Dimethylallyl diphosphate (R01123, EC 5.3.3.2). Catalysed by isopentenyl-diphosphate Delta-isomerase: fni (KIM322_07770).

Further reactions:
(S)-3-Hydroxy-3-methylglutaryl-CoA <=> (R)-Mevalonate. (R)-Mevalonate + CoA + 2 NAD+ <=> (S)-3-Hydroxy-3-methylglutaryl-CoA + 2 NADH + 2 H+ (R02081, EC 1.1.1.88). Catalysed by hydroxymethylglutaryl-CoA reductase: hmdH (KIM322_04590).
trans,trans-Farnesyl diphosphate => di-trans,poly-cis-Undecaprenyl diphosphate. trans,trans-Farnesyl diphosphate + 8 Isopentenyl diphosphate <=> di-trans,poly-cis-Undecaprenyl diphosphate + 8 Diphosphate (R06447, EC 2.5.1.31). Catalysed by undecaprenyl diphosphate synthase: uppS (KIM322_08940).

Modules complete in this genome:
C10-C20 isoprenoid biosynthesis, bacteria (M00364)
